S-adenosyl-L-methionine biosynthesis in Candidatus Sulfurimonas baltica

Class: Amino-acid biosynthesis. Proteins placed by automatic annotation (unreviewed entries).

Sub-pathway: S-adenosyl-L-methionine from L-methionine
Step 1 of 1: methionine adenosyltransferase (EC 2.5.1.6). Genes: metK (HUE88_01585, A0A7S7LW05)
  L-methionine + ATP + H2O = S-adenosyl-L-methionine + phosphate + diphosphate [RHEA:21080]

Not placed at a step:
Other members. Genes: HUE88_02935 (A0A7S7LWH7)
